# Sulfur metabolism - Prodigiosinella aquatilis
KEGG pathway prod00920
Organism: Prodigiosinella aquatilis (Prokaryotes > Bacteria > Enterobacteria > Prodigiosinella)
The steps and any description are KEGG's general ones. This genome's genes are matched to them by orthology.
Class: Metabolism > Energy metabolism

## Assimilatory sulfate reduction, sulfate => H2S (module M00176, complete in this genome)
(1) Sulfate <=> Adenylyl sulfate. ATP + Sulfate <=> Diphosphate + Adenylyl sulfate (R00529, EC 2.7.7.4). Catalysed by sulfate adenylyltransferase subunit 1: cysN (PCO85_18160); sulfate adenylyltransferase subunit 2: cysD (PCO85_18165).
(2) Adenylyl sulfate => 3'-Phosphoadenylyl sulfate. ATP + Adenylyl sulfate <=> ADP + 3'-Phosphoadenylyl sulfate (R00509, EC 2.7.1.25). Catalysed by adenylylsulfate kinase: cysC (PCO85_18155).
(3) 3'-Phosphoadenylyl sulfate => Sulfite. Thioredoxin + 3'-Phosphoadenylyl sulfate <=> Thioredoxin disulfide + Sulfite + Adenosine 3',5'-bisphosphate (R02021, EC 1.8.4.8). Catalysed by phosphoadenosine phosphosulfate reductase: cysH (PCO85_18175).
(4) Sulfite <=> Hydrogen sulfide. Hydrogen sulfide + 3 NADP+ + 3 H2O <=> Sulfite + 3 NADPH + 3 H+ (R00858, EC 1.8.1.2). Catalysed by sulfite reductase (NADPH) flavoprotein alpha-component: cysJ (PCO85_18185); sulfite reductase (NADPH) hemoprotein beta-component: cysI (PCO85_18180); anaerobic sulfite reductase subunit C: asrC (PCO85_02700); anaerobic sulfite reductase subunit A: asrA (PCO85_02690); anaerobic sulfite reductase subunit B: asrB (PCO85_02695).

## Cysteine biosynthesis, serine => cysteine (module M00021, complete in this genome)
(1) L-Serine => O-Acetyl-L-serine. L-Serine + Acetyl-CoA <=> O-Acetyl-L-serine + CoA (R00586, EC 2.3.1.30). Catalysed by serine O-acetyltransferase: cysE (PCO85_00385).
(2) O-Acetyl-L-serine + Hydrogen sulfide => L-Cysteine. O-Acetyl-L-serine + Hydrogen sulfide <=> L-Cysteine + Acetate (R00897, EC 2.5.1.47). Catalysed by cysteine synthase: cysK (PCO85_04495), PCO85_04755, PCO85_06535.

## Further reactions
Thiosulfate => Tetrathionate. 2 Thiosulfate + Decylubiquinone <=> Tetrathionate + Decylubiquinol (R07177, EC 1.8.5.2). Catalysed by thiosulfate dehydrogenase (quinone): PCO85_11800.
3'-Phosphoadenylyl sulfate => Adenylyl sulfate. 3'-Phosphoadenylyl sulfate + H2O <=> Adenylyl sulfate + Orthophosphate (R00508, EC 3.1.3.7). Catalysed by 3'(2'), 5'-bisphosphate nucleotidase: cysQ (PCO85_18395).
Sulfite <=> Hydrogen sulfide. Sulfite + 3 NADH + 3 H+ <=> Hydrogen sulfide + 3 NAD+ + 3 H2O (R10146). Catalysed by anaerobic sulfite reductase subunit C: asrC; anaerobic sulfite reductase subunit A: asrA; anaerobic sulfite reductase subunit B: asrB.
O-Succinyl-L-homoserine + Hydrogen sulfide => Succinate + L-Homocysteine. O-Succinyl-L-homoserine + Hydrogen sulfide <=> L-Homocysteine + Succinate (R01288, EC 2.5.1.48). Catalysed by cystathionine gamma-synthase: metB (PCO85_21875).
Hydrogen sulfide => Polysulfide. n Hydrogen sulfide + n Quinone <=> Polysulfide + n Hydroquinone (R10152, EC 1.8.5.4). Catalysed by sulfide:quinone oxidoreductase: PCO85_10995.
Dimethyl sulfoxide => Dimethyl sulfide. Dimethyl sulfide + Menaquinone + H2O <=> Dimethyl sulfoxide + Menaquinol (R09501, EC 1.8.5.3). Catalysed by anaerobic dimethyl sulfoxide reductase subunit A: PCO85_09135; anaerobic dimethyl sulfoxide reductase subunit B: dmsB (PCO85_09140); anaerobic dimethyl sulfoxide reductase subunit C: PCO85_09145.
Thiosulfate => Sulfite. Thiosulfate + Cyanide ion <=> Sulfite + Thiocyanate (R01931, EC 2.8.1.1). Catalysed by thiosulfate/3-mercaptopyruvate sulfurtransferase: sseA (PCO85_16490); thiosulfate sulfurtransferase: glpE (PCO85_01715); thiosulfate sulfurtransferase: PCO85_14530.
L-Homoserine => O-Succinyl-L-homoserine. Succinyl-CoA + L-Homoserine <=> CoA + O-Succinyl-L-homoserine (R01777, EC 2.3.1.46). Catalysed by homoserine O-succinyltransferase/O-acetyltransferase: metA (PCO85_20615).

## Other genes on the map
PCO85_16880: sulfate ABC transporter ATP-binding protein [K02045; EC 7.3.2.3]
cysT (PCO85_16890): sulfate ABC transporter permease subunit CysT [K02046]
cysW (PCO85_16885): sulfate ABC transporter permease subunit CysW [K02047]
PCO85_16895: sulfate ABC transporter substrate-binding protein [K23163]

## Modules complete in this genome
Cysteine biosynthesis, serine => cysteine (M00021)
Assimilatory sulfate reduction, sulfate => H2S (M00176)
